Pathway: Styrene degradation - Niveibacterium microcysteis
KEGG pathway niv00643
Organism: Niveibacterium microcysteis (Prokaryotes > Bacteria > Betaproteobacteria > Niveibacterium)
Genes are placed on KEGG's reference pathway by orthology. The organism may not use every step.
Class: Metabolism > Xenobiotics biodegradation and metabolism

[Reactions]
  Homogentisate => 4-Maleylacetoacetate. Homogentisate + Oxygen <=> 4-Maleylacetoacetate (R02519, EC 1.13.11.5). Catalysed by homogentisate 1,2-dioxygenase: JY500_14400.
  4-Maleylacetoacetate <=> 4-Fumarylacetoacetate (R03181, EC 5.2.1.2). Catalysed by maleylacetoacetate isomerase: maiA (JY500_14385).
  4-Fumarylacetoacetate => Fumarate + Acetoacetate. Acetoacetate + Fumarate <=> 4-Fumarylacetoacetate + H2O (R01364, EC 3.7.1.2). Catalysed by fumarylacetoacetate (FAA) hydrolase: JY500_14395.
